Organism: Desulfatibacillum alkenivorans DSM 16219. Proteins placed by automatic annotation (unreviewed entries).

Sub-pathway: 3-deoxy-D-manno-octulosonate from D-ribulose 5-phosphate
Step 2 of 3: 3-deoxy-8-phosphooctulonate synthase (EC 2.5.1.55). Genes: kdsA (SAMN02745216_02158, A0A1M6LR74)
  D-arabinose 5-phosphate + phosphoenolpyruvate + H2O = 3-deoxy-alpha-D-manno-2-octulosonate-8-phosphate + phosphate [RHEA:14053]

Pathway: 3-deoxy-D-manno-octulosonate biosynthesis (carbohydrate biosynthesis) in Desulfatibacillum alkenivorans DSM 16219.
